Pathway: D-Amino acid metabolism - Halobacterium salinarum NRC-1
KEGG pathway hal00470
Organism: Halobacterium salinarum NRC-1 (Prokaryotes > Archaea > Methanobacteriota > Halobacterium)
The steps and any description are KEGG's general ones. This genome's genes are matched to them by orthology.
Class: Metabolism > Metabolism of other amino acids

## Reactions
D-Glutamine => D-Glutamate. D-Glutamine + H2O <=> D-Glutamate + Ammonia (R01579, EC 3.5.1.2). Catalysed by phosphoribosylformylglycinamidine synthase subunit PurQ / glutaminase: purL2 (VNG_1945G).
D-Glutamate => N-Acetyl-D-glutamate. D-Glutamate + Acetyl-CoA <=> N-Acetyl-D-glutamate + CoA (R13096, EC 2.3.1.-). Catalysed by D-glutamate N-acetyltransferase: VNG_1839H.
N-Acetyl-D-glutamate <=> N-Acetyl-L-glutamate (R13097, EC 5.1.1.25). Catalysed by L-Ala-D/L-Glu epimerase / N-acetyl-D-glutamate racemase: ykfB1 (VNG_1837G).
